Coenzyme A biosynthesis in Sutcliffiella cohnii

Class: Cofactor biosynthesis. Proteins placed by automatic annotation (unreviewed entries).

Sub-pathway: CoA from (R)-pantothenate
Step 1 of 5: pantothenate kinase (EC 2.7.1.33). Genes: coaA (BC6307_20795, A0A223KVM5), coaX (BC6307_23395, A0A223KX09)
  (R)-pantothenate + ATP = (R)-4'-phosphopantothenate + ADP + H(+) [RHEA:16373]
Step 3 of 5: phosphopantothenoylcysteine decarboxylase (EC 4.1.1.36); phosphopantothenate--cysteine ligase (CTP) (EC 6.3.2.5). Genes: coaBC (BC6307_12860, A0A223KRQ2)
  N-[(R)-4-phosphopantothenoyl]-L-cysteine + H(+) = (R)-4'-phosphopantetheine + CO2 [RHEA:16793]
  (R)-4'-phosphopantothenate + L-cysteine + CTP = N-[(R)-4-phosphopantothenoyl]-L-cysteine + CMP + diphosphate + H(+) [RHEA:19397]
Step 4 of 5: pantetheine-phosphate adenylyltransferase (EC 2.7.7.3). Genes: coaD (BC6307_13175, A0A223KS17)
  (R)-4'-phosphopantetheine + ATP + H(+) = 3'-dephospho-CoA + diphosphate [RHEA:19801]
Step 5 of 5: dephospho-CoA kinase (EC 2.7.1.24). Genes: coaE (BC6307_16765, A0A223KTJ5)
  3'-dephospho-CoA + ATP = ADP + CoA + H(+) [RHEA:18245]
